Organism: Sequoiadendron giganteum
Source: MapMan bin assignment (PLAZA 5.0)

Genes assigned to this bin (4):
SEGI_06647, SEGI_10519, SEGI_10952, SEGI_38946

MapMan bin: RNA biosynthesis > transcriptional regulation > Homeobox  transcription factor superfamily > transcription factor (PHD)
Identifier: 15.5.3.8
Parent bin: RNA biosynthesis > transcriptional regulation > Homeobox  transcription factor superfamily
